Organism: Anthoceros agrestis
Source: MapMan bin assignment (PLAZA 5.0)

Component (1):
AagrBONN_evm.TU.Sc2ySwM_344.3213

Component TML (1):
AagrBONN_evm.TU.Sc2ySwM_368.670

Component LOLITA (1):
AagrBONN_evm.TU.Sc2ySwM_368.2705

Component TWD40 (2):
AagrBONN_evm.TU.Sc2ySwM_117.2914, AagrBONN_evm.TU.Sc2ySwM_228.3123

Component TASH3 (3):
AagrBONN_evm.TU.Sc2ySwM_228.2998, AagrBONN_evm.TU.Sc2ySwM_228.3008, AagrBONN_evm.TU.Sc2ySwM_369.331

Component EH (3):
AagrBONN_evm.TU.Sc2ySwM_228.3889, AagrBONN_evm.TU.Sc2ySwM_228.4198, AagrBONN_evm.TU.Sc2ySwM_344.4984

MapMan bin: Vesicle trafficking > post-Golgi trafficking > clathrin coated vesicle (CCV) machinery > TPLATE cargo co-adaptor complex
Identifier: 22.3.1.7
Parent bin: Vesicle trafficking > post-Golgi trafficking > clathrin coated vesicle (CCV) machinery
Child terms with annotated genes: Vesicle trafficking > post-Golgi trafficking > clathrin coated vesicle (CCV) machinery > TPLATE cargo co-adaptor complex > component TPLATE (1); Vesicle trafficking > post-Golgi trafficking > clathrin coated vesicle (CCV) machinery > TPLATE cargo co-adaptor complex > component TML (1); Vesicle trafficking > post-Golgi trafficking > clathrin coated vesicle (CCV) machinery > TPLATE cargo co-adaptor complex > component LOLITA (1); Vesicle trafficking > post-Golgi trafficking > clathrin coated vesicle (CCV) machinery > TPLATE cargo co-adaptor complex > component TWD40 (2); Vesicle trafficking > post-Golgi trafficking > clathrin coated vesicle (CCV) machinery > TPLATE cargo co-adaptor complex > component TASH3 (3); Vesicle trafficking > post-Golgi trafficking > clathrin coated vesicle (CCV) machinery > TPLATE cargo co-adaptor complex > component EH (3)
